Organism: Canis lupus familiaris

Receptors in cell-cell communication lists:
1. ITGA4: listed by ConnectomeDB2025; inferred from the human pair; PMID 15504110
2. ITGB7: listed by ConnectomeDB2025; inferred from the human pair; PMID 15504110

Ligand: ADAM7